Dimethylallyl diphosphate biosynthesis in Anaerosphaera aminiphila DSM 21120

Class: Isoprenoid biosynthesis. Proteins placed by automatic annotation (unreviewed entries).

Sub-pathway: dimethylallyl diphosphate from (2E)-4-hydroxy-3-methylbutenyl diphosphate
Step 1 of 1: 4-hydroxy-3-methylbut-2-enyl diphosphate reductase (EC 1.17.7.4). Genes: ispH (SAMN02745245_00214, A0A1M5P801)
  dimethylallyl diphosphate + 2 oxidized [2Fe-2S]-[ferredoxin] + H2O = (2E)-4-hydroxy-3-methylbut-2-enyl diphosphate + 2 reduced [2Fe-2S]-[ferredoxin] + 2 H(+) [RHEA:24825]
  isopentenyl diphosphate + 2 oxidized [2Fe-2S]-[ferredoxin] + H2O = (2E)-4-hydroxy-3-methylbut-2-enyl diphosphate + 2 reduced [2Fe-2S]-[ferredoxin] + 2 H(+) [RHEA:24488]
